Organism: Leersia perrieri. Proteins placed by automatic annotation (unreviewed entries).

Sub-pathway: 2-oxobutanoate from L-threonine
Step 1 of 1: threonine ammonia-lyase (EC 4.3.1.19). Genes: LPERR03G26450 (A0A0D9VY64)
  L-threonine = 2-oxobutanoate + NH4(+) [RHEA:22108]

Sub-pathway: L-isoleucine from 2-oxobutanoate
Step 1 of 4: acetolactate synthase (EC 2.2.1.6). Genes: LPERR02G14250 (A0A0D9VGA8), LPERR02G19330 (A0A0D9VI68), LPERR04G07380 (A0A0D9W492)
  2 pyruvate + H(+) = (2S)-2-acetolactate + CO2 [RHEA:25249]
Step 2 of 4: ketol-acid reductoisomerase (NADP(+)) (EC 1.1.1.86); ketol-acid reductoisomerase [NAD(P)(+)] (EC 1.1.1.383). Genes: LPERR01G21290 (A0A0D9V3L8), LPERR05G22210 (A0A0D9WK04)
  (2R)-2,3-dihydroxy-3-methylbutanoate + NADP(+) = (2S)-2-acetolactate + NADPH + H(+) [RHEA:22068]
  (2R,3R)-2,3-dihydroxy-3-methylpentanoate + NADP(+) = (S)-2-ethyl-2-hydroxy-3-oxobutanoate + NADPH + H(+) [RHEA:13493]
Step 3 of 4: dihydroxy-acid dehydratase (EC 4.2.1.9). Genes: LPERR08G20320 (A0A0D9XAW1)
  (2R)-2,3-dihydroxy-3-methylbutanoate = 3-methyl-2-oxobutanoate + H2O [RHEA:24809]
  (2R,3R)-2,3-dihydroxy-3-methylpentanoate = (S)-3-methyl-2-oxopentanoate + H2O [RHEA:27694]

Not placed at a step:
Other members. Genes: LPERR01G14930 (A0A0D9V1C1), LPERR02G19200 (A0A0D9VI54)

Pathway: L-isoleucine biosynthesis (amino-acid biosynthesis) in Leersia perrieri.
